superpathway of pyrimidine ribonucleosides salvage

Organism: Phyllostachys edulis
Source: MosobambooCyc enzyme list, placed on PMN pathways by enzyme name (computationally predicted pathway/genome database)

Reactions in order:
[pyrimidine ribonucleosides salvage II]
1. H+ + H2O + cytidine => uridine + ammonium (EC 3.5.4.5; CYTIDEAM2-RXN)
   enzyme: cytidine deaminase, encoded by PH02Gene05057, PH02Gene21471, PH02Gene43299, PH02Gene47741, PH02Gene12892, PH02Gene33354
2. uridine + H2O => D-ribofuranose + uracil (EC 3.2.2.3; URIDINE-NUCLEOSIDASE-RXN)
   enzyme: uridine nucleosidase, encoded by PH02Gene28778, PH02Gene24378, PH02Gene37632, PH02Gene44392, PH02Gene34488
[pyrimidine nucleobases salvage I]
3. 5-phospho-α-D-ribose 1-diphosphate + uracil => diphosphate + UMP (EC 2.4.2.9; URACIL-PRIBOSYLTRANS-RXN)
   enzyme: uracil phosphoribosyltransferase, encoded by PH02Gene21079, PH02Gene19601, PH02Gene30764, PH02Gene47223, PH02Gene34338, PH02Gene07128, PH02Gene25792, PH02Gene10000, PH02Gene50201, PH02Gene30747
[pyrimidine ribonucleosides salvage I]
4. uridine + ATP => H+ + UMP + ADP (EC 2.7.1.48; URIDINEKIN-RXN)
   enzyme: uridine kinase, encoded by PH02Gene43733, PH02Gene16222, PH02Gene21079, PH02Gene22022, PH02Gene19601, PH02Gene30764, PH02Gene34338, PH02Gene01143, PH02Gene09244, PH02Gene07128, PH02Gene25792, PH02Gene10000
   follows step 1
5. cytidine + ATP => CMP + ADP + H+ (EC 2.7.1.48, 2.7.1.213; CYTIKIN-RXN)
   no enzyme is linked to this step in the database
[UTP and CTP de novo biosynthesis]
6. ATP + UMP => ADP + UDP (EC 2.7.4.22, 2.7.4.14; RXN-12002)
   enzyme: UMP kinase, encoded by PH02Gene32384, PH02Gene25336, PH02Gene05708, PH02Gene33571, PH02Gene03453, PH02Gene49969, PH02Gene47597, PH02Gene06157, PH02Gene39240, PH02Gene02629, PH02Gene09714, PH02Gene17098, PH02Gene38247, PH02Gene49865, PH02Gene06865
7. ATP + UDP => ADP + UTP (EC 2.7.4.6; UDPKIN-RXN)
   no enzyme is linked to this step in the database
8. ATP + UTP + L-glutamine + H2O => 2 H+ + ADP + phosphate + CTP + L-glutamate (EC 6.3.4.2; CTPSYN-RXN)
   enzyme: CTP synthetase, encoded by PH02Gene33401, PH02Gene14527, PH02Gene20647, PH02Gene26946, PH02Gene33569, PH02Gene04199, PH02Gene05031, PH02Gene07375, PH02Gene01882, PH02Gene23326, PH02Gene46208, PH02Gene01691, PH02Gene06351, PH02Gene22243, PH02Gene17339, PH02Gene19986
[CMP phosphorylation]
9. ATP + CMP <=> ADP + CDP (EC 2.7.4.14, 2.7.4.25; RXN-11832)
   enzyme: CMP kinase, encoded by PH02Gene32384, PH02Gene33571, PH02Gene03453, PH02Gene49969, PH02Gene47597, PH02Gene39240, PH02Gene02629, PH02Gene09714, PH02Gene17098
10. ATP + CDP => ADP + CTP (EC 2.7.4.6; CDPKIN-RXN)
   no enzyme is linked to this step in the database

Genes (57): PH02Gene05057, PH02Gene21471, PH02Gene43299, PH02Gene47741, PH02Gene12892, PH02Gene33354, PH02Gene28778, PH02Gene24378, PH02Gene37632, PH02Gene44392, PH02Gene34488, PH02Gene21079, PH02Gene19601, PH02Gene30764, PH02Gene47223, PH02Gene34338, PH02Gene07128, PH02Gene25792, PH02Gene10000, PH02Gene50201, PH02Gene30747, PH02Gene43733, PH02Gene16222, PH02Gene22022, PH02Gene01143, PH02Gene09244, PH02Gene32384, PH02Gene25336, PH02Gene05708, PH02Gene33571, PH02Gene03453, PH02Gene49969, PH02Gene47597, PH02Gene06157, PH02Gene39240, PH02Gene02629, PH02Gene09714, PH02Gene17098, PH02Gene38247, PH02Gene49865, PH02Gene06865, PH02Gene33401, PH02Gene14527, PH02Gene20647, PH02Gene26946, PH02Gene33569, PH02Gene04199, PH02Gene05031, PH02Gene07375, PH02Gene01882, PH02Gene23326, PH02Gene46208, PH02Gene01691, PH02Gene06351, PH02Gene22243, PH02Gene17339, PH02Gene19986

Identifier: PWY-7196
Pathway class: Pyrimidine Nucleotide Salvage
Sub-pathways: CMP phosphorylation; UTP and CTP de novo biosynthesis; pyrimidine nucleobases salvage I; pyrimidine ribonucleosides salvage I; pyrimidine ribonucleosides salvage II
Linked pathways: cytidine -> transport
Evidence in the reference record: computational

Summary (from the reference record of this pathway):
General Background The essential ribonucleoside triphosphates (UTP and CTP) can be synthesized either de novo (see superpathway of pyrimidine ribonucleotides de novo biosynthesis) or by utilizing free pyrimidine bases (uracil and cytosine) or their nucleosides (uridine and cytidine) by importing them from the environment. Both free bases and nucleosides can be imported into the cell by specialized transporters [PMID 8982282, 22616996, 22857534]. On the other hand, nucleotides (which are phosphorylated) can not be imported due to their negative charge, and thus can not be salvaged from the environment. Salvage is very important for many types of organisms and cells. Studies with the plant Arabidopsis thaliana showed that uracil salvage is necessary for early development [PMID 19563437] and that uridine salvage plays a crucial role in photoassimilate allocation and partioning [PMID 21828290]. The inability to salvage uracil caused a light-dependent dramatic pale-green to albino phenotype, dwarfism and the inability to produce viable progeny in loss-of-function mutants [PMID 19563437]. In mammals it is generally accepted that only the liver and kidney maintain de novo pyrimidine and purine synthesis, and supply other tissues and organs, including the brain, with pyrimidine nucleosides (mainly uridine) and purine nucleosides and bases for nucleotide synthesis [PMID 11782482, 15772079, 16769123]. Any of the pyrimidine bases and pyrimidine nucleosides can in theory serve as a total source of pyrimidine for ribonucleoside triphosphates biosynthesis (and subsequently for deoxyribonucleoside triphosphates synthesis). It is well documented that yeast prefer to salvage nucleobases, while animals prefer the salvage of nucleosides. About This Pathway This superpathway combines multiple routes in which some organisms (including bacteria, yeast and plants) can salvage the pyrimidine ribonucleosides cytidine and uridine and convert them to the ribonucleotide UMP, which can serve as a precursor for the synthesis of all other pyrimidine nucleotides. Since most of the salvage enzymes have higher activity with uridine, most of the available cytidine is coverted to uridine by cytidine deaminase, EC 3.5.4.5, cytidine deaminase. Uridine is then converted to UMP in one of two routes. In the first route, this transformation is achieved in a single step by the enzyme uridine kinase (EC 2.7.1.48). In most organisms this enzyme is also active with cytidine, and thus can form CMP as well (although this has not been shown yet for the plant enzymes). In the second route, uridine is first hydrolyzed to the nucleobase uracil by uridine nucleosidase (EC 3.2.2.3), and the nucleobase is phosphoribosylated to UMP by the enzyme uracil phosphoribosyltransferase (EC 2.4.2.9). Mammals have not been included in this superpathway, since they do not have the enzyme uridine nucleosidase and thus can not convert uridine to uracil. They do utilize a nucleoside kinase-based pathway (see pyrimidine nucleobases salvage I).
